A KEGG organism pathway
Organism: Candidatus Nitrosotenuis chungbukensis (Prokaryotes > Archaea > Nitrososphaerota > Nitrosotenuis)
The steps and any description are KEGG's general ones. This genome's genes are matched to them by orthology.

[Reactions]
- 3-Ketoglutaryl-[acp] methyl ester => 3-Hydroxyglutaryl-[acp] methyl ester. 3-Ketoglutaryl-[acp] methyl ester + NADPH + H+ <=> 3-Hydroxyglutaryl-[acp] methyl ester + NADP+ (R10116, EC 1.1.1.100). Catalysed by 3-oxoacyl-[acyl-carrier protein] reductase: QVH35_03125.
- 3-Ketopimeloyl-[acp] methyl ester => 3-Hydroxypimeloyl-[acp] methyl ester. 3-Ketopimeloyl-[acp] methyl ester + NADPH + H+ <=> 3-Hydroxypimeloyl-[acp] methyl ester + NADP+ (R10120, EC 1.1.1.100). Catalysed by 3-oxoacyl-[acyl-carrier protein] reductase: QVH35_03125.

This pathway is Biotin metabolism - Candidatus Nitrosotenuis chungbukensis.
KEGG pathway nck00780
Class: Metabolism > Metabolism of cofactors and vitamins
